# Lysine degradation - Streptomyces fodineus
KEGG pathway spun00310
Organism: Streptomyces fodineus (Prokaryotes > Bacteria > Actinomycetota > Streptomyces)
Projected from a reference pathway through KEGG orthologs, so not all of it need apply to this organism.
Class: Metabolism > Amino acid metabolism

Lysine degradation, bacteria, L-lysine => glutarate => succinate/acetyl-CoA (module M00957, partly present):
Step 1: L-Lysine => 5-Aminopentanamide. L-Lysine + Oxygen <=> 5-Aminopentanamide + CO2 + H2O (R00449, EC 1.13.12.2). Catalysed by lysine 2-monooxygenase: BFF78_34345.
Step 2: 5-Aminopentanamide => 5-Aminopentanoate. 5-Aminopentanamide + H2O <=> 5-Aminopentanoate + Ammonia (R02273, EC 3.5.1.30). Catalysed by 5-aminopentanamidase: BFF78_34340.
Step 3: 5-Aminopentanoate <=> 5-Oxopentanoate. 5-Aminopentanoate + 2-Oxoglutarate <=> 5-Oxopentanoate + L-Glutamate (R02274, EC 2.6.1.48). Catalysed by 4-aminobutyrate aminotransferase / (S)-3-amino-2-methylpropionate transaminase / 5-aminovalerate transaminase: BFF78_12725.
Step 4: 5-Oxopentanoate <=> Glutarate. 5-Oxopentanoate + NAD+ + H2O <=> Glutarate + NADH + H+ (R02401, EC 1.2.1.20). Catalysed by succinate-semialdehyde dehydrogenase / glutarate-semialdehyde dehydrogenase: gabD2 (BFF78_17105), BFF78_35610.
Step 5: Glutarate + 2-Oxoglutarate => (S)-2-Hydroxyglutarate + Succinate. Reaction R12216. No gene is listed for this step.
Step 6: (S)-2-Hydroxyglutarate => 2-Oxoglutarate. (S)-2-Hydroxyglutarate + Quinone <=> 2-Oxoglutarate + Hydroquinone (R12217, EC 1.1.5.13). Catalysed by (S)-2-hydroxyglutarate dehydrogenase: BFF78_22510.
Step 7: From the product of step 4: Glutarate => Glutaryl-CoA. Reaction R13035. No gene is listed for this step.
Step 8: Glutaryl-CoA => Crotonoyl-CoA. Glutaryl-CoA + Electron-transferring flavoprotein <=> Crotonoyl-CoA + Reduced electron-transferring flavoprotein + CO2 (R02488, EC 1.3.8.6). Catalysed by glutaryl-CoA dehydrogenase: BFF78_32680.
Step 9: Crotonoyl-CoA => (S)-3-Hydroxybutanoyl-CoA. (S)-3-Hydroxybutanoyl-CoA <=> Crotonoyl-CoA + H2O (R03026, EC 4.2.1.17). Catalysed by enoyl-CoA hydratase: BFF78_13815; 3-hydroxyacyl-CoA dehydrogenase / enoyl-CoA hydratase / 3-hydroxybutyryl-CoA epimerase: BFF78_06570.
Step 10: (S)-3-Hydroxybutanoyl-CoA <=> Acetoacetyl-CoA. (S)-3-Hydroxybutanoyl-CoA + NAD+ <=> Acetoacetyl-CoA + NADH + H+ (R01975, EC 1.1.1.35). Catalysed by 3-hydroxyacyl-CoA dehydrogenase / enoyl-CoA hydratase / 3-hydroxybutyryl-CoA epimerase: BFF78_06570.
Step 11: Acetoacetyl-CoA => Acetyl-CoA. 2 Acetyl-CoA <=> CoA + Acetoacetyl-CoA (R00238, EC 2.3.1.9). Catalysed by acetyl-CoA C-acetyltransferase: BFF78_06575, BFF78_14125, BFF78_24930, BFF78_38710.

Further reactions:
* L-2-Aminoadipate 6-semialdehyde <=> L-2-Aminoadipate (R13037). Catalysed by L-aminoadipate-semialdehyde dehydrogenase: BFF78_40695.
* Enzyme N6-(dihydrolipoyl)lysine => Enzyme N6-(lipoyl)lysine. Enzyme N6-(dihydrolipoyl)lysine + NAD+ <=> Enzyme N6-(lipoyl)lysine + NADH + H+ (R07618, EC 1.8.1.4). Catalysed by dihydrolipoyl dehydrogenase: BFF78_05590, BFF78_10655, BFF78_30280.
* Cadaverine => 5-Aminopentanal. Cadaverine + 2-Oxoglutarate <=> 5-Aminopentanal + L-Glutamate (R12214, EC 2.6.1.82). Catalysed by putrescine aminotransferase: BFF78_15700.
* 4-Trimethylammoniobutanal => 4-Trimethylammoniobutanoate. 4-Trimethylammoniobutanal + NAD+ + H2O <=> 4-Trimethylammoniobutanoate + NADH + H+ (R03283, EC 1.2.1.3). Catalysed by aldehyde dehydrogenase (NAD+): BFF78_05185, BFF78_16460, BFF78_19215, BFF78_29450, BFF78_32920, BFF78_38920.

Compounds on the reference map, across all species:
Acetyl-CoA; 2-Oxoglutarate; Glycine; Succinate; L-Lysine; Thiamin diphosphate; Butanoyl-CoA; Acetoacetate; 2-Oxoadipate; Acetoacetyl-CoA; L-Pipecolate; 5-Aminopentanoate; N6-(L-1,3-Dicarboxypropyl)-L-lysine; (S)-2,3,4,5-Tetrahydropyridine-2-carboxylate; Carnitine; Glutarate; Glutaryl-CoA; D-Lysine; Crotonoyl-CoA; L-2-Aminoadipate; 5-Aminopentanamide; (R)-2-Hydroxyglutarate; (3S)-3,6-Diaminohexanoate; (S)-3-Hydroxybutanoyl-CoA; 4-Trimethylammoniobutanal; 4-Trimethylammoniobutanoate; (3S,5S)-3,5-Diaminohexanoate; Procollagen 5-hydroxy-L-lysine; (3S)-3-Hydroxy-N6,N6,N6-trimethyl-L-lysine; Cadaverine; Protein lysine; N6-Acetyl-L-lysine; 5-Acetamidopentanoate; (S)-2-Hydroxyglutarate; 6-Amino-2-oxohexanoate; 5-Oxopentanoate; 5-Phosphooxy-L-lysine; (S)-5-Amino-3-oxohexanoic acid; N6,N6,N6-Trimethyl-L-lysine; D-Lysopine; L-2-Aminoadipate 6-semialdehyde; Delta1-Piperideine-2-carboxylate; 5-(D-Galactosyloxy)-L-lysine-procollagen; (2R,5S)-2,5-Diaminohexanoate; L-3-Aminobutyryl-CoA; Protein N6-methyl-L-lysine; Protein N6,N6-dimethyl-L-lysine; Protein N6,N6,N6-trimethyl-L-lysine; 6-Acetamido-2-oxohexanoate; 2-Amino-5-oxohexanoate; [Dihydrolipoyllysine-residue succinyltransferase] S-glutaryldihydrolipoyllysine; 5-Aminopentanal; Enzyme N6-(lipoyl)lysine; Enzyme N6-(dihydrolipoyl)lysine; L-Hydroxylysine; 4-Carboxy-1-hydroxybutyryl-ThPP

Related pathways:
* Citrate cycle (TCA cycle); Lysine biosynthesis; Penicillin and cephalosporin biosynthesis; Biotin metabolism
